Organism: Paraburkholderia pallida. Proteins placed by automatic annotation (unreviewed entries).

Sub-pathway: FAD from FMN
Step 1 of 1: FAD synthase (EC 2.7.7.2); riboflavin kinase (EC 2.7.1.26). Genes: E1956_06495 (A0A4P7CM64), E1956_22220 (A0A4P7CUQ4)
  FMN + ATP + H(+) = FAD + diphosphate [RHEA:17237]
  riboflavin + ATP = FMN + ADP + H(+) [RHEA:14357]

Pathway: FAD biosynthesis (cofactor biosynthesis) in Paraburkholderia pallida.
